Organism: Pectobacterium fontis. Proteins placed by automatic annotation (unreviewed entries).

Sub-pathway: phenylpyruvate from prephenate
Step 1 of 1: prephenate dehydratase (EC 4.2.1.51); chorismate mutase (EC 5.4.99.5). Genes: pheA (OI69_12385, A0A7V8IID2)
  prephenate + H(+) = 3-phenylpyruvate + CO2 + H2O [RHEA:21648]
  chorismate = prephenate [RHEA:13897]

Pathway: L-phenylalanine biosynthesis (amino-acid biosynthesis) in Pectobacterium fontis.
